Coenzyme A biosynthesis in Pseudomonas graminis

Class: Cofactor biosynthesis. Proteins placed by automatic annotation (unreviewed entries).

Sub-pathway: CoA from (R)-pantothenate
Step 1 of 5: pantothenate kinase (EC 2.7.1.33). Genes: coaA (FX982_04724, A0A1I0EET1)
  (R)-pantothenate + ATP = (R)-4'-phosphopantothenate + ADP + H(+) [RHEA:16373]
Step 3 of 5: phosphopantothenoylcysteine decarboxylase (EC 4.1.1.36); phosphopantothenate--cysteine ligase (CTP) (EC 6.3.2.5). Genes: coaBC (FX982_01618, A0A6M8M689)
  N-[(R)-4-phosphopantothenoyl]-L-cysteine + H(+) = (R)-4'-phosphopantetheine + CO2 [RHEA:16793]
  (R)-4'-phosphopantothenate + L-cysteine + CTP = N-[(R)-4-phosphopantothenoyl]-L-cysteine + CMP + diphosphate + H(+) [RHEA:19397]
Step 4 of 5: pantetheine-phosphate adenylyltransferase (EC 2.7.7.3). Genes: coaD (FX982_01299, A0A1C2DM05)
  (R)-4'-phosphopantetheine + ATP + H(+) = 3'-dephospho-CoA + diphosphate [RHEA:19801]
Step 5 of 5: dephospho-CoA kinase (EC 2.7.1.24). Genes: coaE (FX982_02192, A0A6M8MJS4)
  3'-dephospho-CoA + ATP = ADP + CoA + H(+) [RHEA:18245]
